L-lysine biosynthesis via DAP pathway in Pseudovibrio denitrificans

Class: Amino-acid biosynthesis. Proteins placed by automatic annotation (unreviewed entries).

Sub-pathway: (S)-tetrahydrodipicolinate from L-aspartate
Step 1 of 4: aspartate kinase (EC 2.7.2.4). Genes: SAMN05444141_10310 (A0A1I7AFD6)
  L-aspartate + ATP = 4-phospho-L-aspartate + ADP [RHEA:23776]
Step 2 of 4: aspartate-semialdehyde dehydrogenase (EC 1.2.1.11). Genes: asd (SAMN05444141_109289, A0A1I7DPK2)
  L-aspartate 4-semialdehyde + phosphate + NADP(+) = 4-phospho-L-aspartate + NADPH + H(+) [RHEA:24284]
Step 3 of 4: 4-hydroxy-tetrahydrodipicolinate synthase (EC 4.3.3.7). Genes: dapA (SAMN05444141_104129, A0A1I7BN59)
  L-aspartate 4-semialdehyde + pyruvate = (2S,4S)-4-hydroxy-2,3,4,5-tetrahydrodipicolinate + H2O + H(+) [RHEA:34171]
Step 4 of 4: 4-hydroxy-tetrahydrodipicolinate reductase (EC 1.17.1.8). Genes: dapB (SAMN05444141_103497, A0A1I7AZL5)
  (S)-2,3,4,5-tetrahydrodipicolinate + NADP(+) + H2O = (2S,4S)-4-hydroxy-2,3,4,5-tetrahydrodipicolinate + NADPH + H(+) [RHEA:35331]
  (S)-2,3,4,5-tetrahydrodipicolinate + NAD(+) + H2O = (2S,4S)-4-hydroxy-2,3,4,5-tetrahydrodipicolinate + NADH + H(+) [RHEA:35323]

Sub-pathway: LL-2,6-diaminopimelate from (S)-tetrahydrodipicolinate (succinylase route)
Step 1 of 3: 2,3,4,5-tetrahydropyridine-2,6-dicarboxylate N-succinyltransferase (EC 2.3.1.117). Genes: dapD (SAMN05444141_106216, A0A1I7CP77)
  (S)-2,3,4,5-tetrahydrodipicolinate + succinyl-CoA + H2O = (S)-2-succinylamino-6-oxoheptanedioate + CoA [RHEA:17325]
Step 3 of 3: succinyl-diaminopimelate desuccinylase (EC 3.5.1.18). Genes: SAMN05444141_101127 (A0A1I6XFH2), dapE (SAMN05444141_106250, A0A1I7CPU4)
  N-succinyl-(2S,6S)-2,6-diaminopimelate + H2O = (2S,6S)-2,6-diaminopimelate + succinate [RHEA:22608]

Sub-pathway: DL-2,6-diaminopimelate from LL-2,6-diaminopimelate
Step 1 of 1: diaminopimelate epimerase (EC 5.1.1.7). Genes: dapF (SAMN05444141_103516, A0A1I7B0C6)
  (2S,6S)-2,6-diaminopimelate = meso-2,6-diaminopimelate [RHEA:15393]

Sub-pathway: L-lysine from DL-2,6-diaminopimelate
Step 1 of 1: diaminopimelate decarboxylase (EC 4.1.1.20). Genes: lysA (SAMN05444141_103249, A0A1I7APB4)
  meso-2,6-diaminopimelate + H(+) = L-lysine + CO2 [RHEA:15101]
